A KEGG organism pathway
Organism: Methanothrix thermoacetophila (Prokaryotes > Archaea > Methanobacteriota > Methanothrix)
Projected from a reference pathway through KEGG orthologs, so not all of it need apply to this organism.

Reaction sequence 1 (genes listed for only part of it)
1. GTP => 2,5-Diamino-6-(5-phospho-D-ribosylamino)pyrimidin-4(3H)-one. GTP + 4 H2O <=> Formate + 2,5-Diamino-6-(5-phospho-D-ribosylamino)pyrimidin-4(3H)-one + 2 Orthophosphate (R00425, EC 3.5.4.25). Catalysed by 3,4-dihydroxy 2-butanone 4-phosphate synthase / GTP cyclohydrolase II: Mthe_1632.
2. 2,5-Diamino-6-(5-phospho-D-ribosylamino)pyrimidin-4(3H)-one => 5-Amino-6-(5'-phosphoribosylamino)uracil. Reaction R03459. No gene is listed for this step.
3. 5-Amino-6-(5'-phosphoribosylamino)uracil => 5-Amino-6-(5'-phospho-D-ribitylamino)uracil. Reaction R03458. No gene is listed for this step.
4. 5-Amino-6-(5'-phospho-D-ribitylamino)uracil => 5-Amino-6-(1-D-ribitylamino)uracil. Reaction R07280. No gene is listed for this step.
5. New starting compound: D-Ribulose 5-phosphate => L-3,4-Dihydroxybutan-2-one 4-phosphate. D-Ribulose 5-phosphate <=> L-3,4-Dihydroxybutan-2-one 4-phosphate + Formate (R07281, EC 4.1.99.12). Catalysed by 3,4-dihydroxy 2-butanone 4-phosphate synthase / GTP cyclohydrolase II: Mthe_1632.
6. 5-Amino-6-(1-D-ribitylamino)uracil + L-3,4-Dihydroxybutan-2-one 4-phosphate => 6,7-Dimethyl-8-(D-ribityl)lumazine. 5-Amino-6-(1-D-ribitylamino)uracil + L-3,4-Dihydroxybutan-2-one 4-phosphate <=> 6,7-Dimethyl-8-(D-ribityl)lumazine + 2 H2O + Orthophosphate (R04457, EC 2.5.1.78). Catalysed by 6,7-dimethyl-8-ribityllumazine synthase: Mthe_1307.
7. 6,7-Dimethyl-8-(D-ribityl)lumazine => Riboflavin. 2 6,7-Dimethyl-8-(D-ribityl)lumazine <=> Riboflavin + 5-Amino-6-(1-D-ribitylamino)uracil (R00066, EC 2.5.1.9). Catalysed by riboflavin synthase: Mthe_0842.
8. Riboflavin => FMN. Reaction R00549. No gene is listed for this step.
9. FMN => FAD. ATP + FMN <=> Diphosphate + FAD (R00161, EC 2.7.7.2). Catalysed by FAD synthetase: Mthe_0791.

Further reactions
  2,5-Diamino-6-(5-phospho-D-ribosylamino)pyrimidin-4(3H)-one => 2,5-Diamino-6-(5-phospho-D-ribitylamino)pyrimidin-4(3H)-one. 2,5-Diamino-6-(5-phospho-D-ribosylamino)pyrimidin-4(3H)-one + NADH + H+ <=> 2,5-Diamino-6-(5-phospho-D-ribitylamino)pyrimidin-4(3H)-one + NAD+ (R09375, EC 1.1.1.302). Catalysed by 2,5-diamino-6-(ribosylamino)-4(3H)-pyrimidinone 5'-phosphate reductase: Mthe_0604.
  2,5-Diamino-6-(5-phospho-D-ribosylamino)pyrimidin-4(3H)-one => 2,5-Diamino-6-(5-phospho-D-ribitylamino)pyrimidin-4(3H)-one. 2,5-Diamino-6-(5-phospho-D-ribosylamino)pyrimidin-4(3H)-one + NADPH + H+ <=> 2,5-Diamino-6-(5-phospho-D-ribitylamino)pyrimidin-4(3H)-one + NADP+ (R09376, EC 1.1.1.302). Catalysed by 2,5-diamino-6-(ribosylamino)-4(3H)-pyrimidinone 5'-phosphate reductase: Mthe_0604.
  Dimethylallyl phosphate + Reduced FMN => Prenylated FMNH2. Dimethylallyl phosphate + Reduced FMN <=> Prenylated FMNH2 + Orthophosphate (R11225, EC 2.5.1.129). Catalysed by flavin prenyltransferase: Mthe_0501.

Name of this pathway: Riboflavin metabolism - Methanothrix thermoacetophila
KEGG pathway mtp00740
Class: Metabolism > Metabolism of cofactors and vitamins
